A KEGG organism pathway
Organism: Dorea longicatena (Prokaryotes > Bacteria > Clostridia > Dorea)
Genes are placed on KEGG's reference pathway by orthology. The organism may not use every step.

Genes
* secY (K5I24_06770): preprotein translocase subunit SecY [K03076]
* secE (K5I24_11960): preprotein translocase subunit SecE [K03073]
* secG (K5I24_15670): preprotein translocase subunit SecG [K03075]
* secD (K5I24_03370): protein translocase subunit SecD [K12257]
* yajC (K5I24_02305): preprotein translocase subunit YajC [K03210]
* yidC (K5I24_09775): membrane protein insertase YidC [K03217]
* secA (K5I24_04310): preprotein translocase subunit SecA [K03070; EC 7.4.2.8]
* ffh (K5I24_00370): signal recognition particle protein [K03106; EC 3.6.5.4]
* ffs (K5I24_10965): signal recognition particle sRNA large type [K01983]
* ftsY (K5I24_01965): signal recognition particle-docking protein FtsY [K03110]
* lepB (K5I24_00400): signal peptidase I [K03100; EC 3.4.21.89]
* lepB (K5I24_00410): signal peptidase I [K03100; EC 3.4.21.89]
* lepB (K5I24_02850): signal peptidase I [K03100; EC 3.4.21.89]
* lspA (K5I24_01500): signal peptidase II [K03101; EC 3.4.23.36]
* K5I24_14595: signal peptidase II [K03101; EC 3.4.23.36]
* K5I24_10325: S24/S26 family peptidase [K13280; EC 3.4.21.89]

This pathway is Protein export - Dorea longicatena.
KEGG pathway dlo03060
Class: Genetic Information Processing > Folding, sorting and degradation
